EMBL GEMs Helicobacter himalayensis YS1: Lipopolysaccharide Biosynthesis / Recycling
Organism: Helicobacter himalayensis YS1
35 reactions and 19 genes.
The model file names no subsystems; reactions are grouped by the subsystem or pathway that their identifiers have in BiGG, VMH, KEGG or MetaCyc, so a group may be only a fragment of its pathway.

1. 3-deoxy -D-manno-octulosonic -acid 8-phosphate synthase (KDOPS), EC 2.5.1.55
   D-Arabinose 5-phosphate + H2O + Phosphoenolpyruvate → 3-Deoxy-D-manno-octulosonate 8-phosphate + Phosphate  (cytosol)
   Genes: WP_066388951.1

2. 3-deoxy-manno-octulosonate-8-phosphatase (KDOPP), EC 3.1.3.45
   H2O + 3-Deoxy-D-manno-octulosonate 8-phosphate → 3-Deoxy-D-manno-2-octulosonate + Phosphate  (cytosol)
   Genes: WP_066387743.1 or WP_066389199.1

3. 3-deoxy-manno-octulosonate cytidylyltransferase (KDOCT2), EC 2.7.7.38
   CTP + 3-Deoxy-D-manno-2-octulosonate → CMP-3-deoxy-D-manno-octulosonate + Diphosphate  (cytosol)
   Genes: WP_082807915.1

4. 3-deoxy-D-manno-octulosonic acid transferase (MOAT), EC 2.4.99.12
   CMP-3-deoxy-D-manno-octulosonate + 2,3,2'3'-Tetrakis(beta-hydroxymyristoyl)-D-glucosaminyl-1,6-beta-D-glucosamine 1,4'-bisphosphate → CMP + H+ + KDO-lipid IV(A)  (cytosol)

5. 3-deoxy-D-manno-octulosonic acid transferase (MOAT2), EC 2.4.99.13
   CMP-3-deoxy-D-manno-octulosonate + KDO-lipid IV(A) → CMP + H+ + KDO(2)-lipid IV(A)  (cytosol)

6. Endotoxin Synthesis (lauroyl transferase) (EDTXS1), EC 2.3.1.241
   Dodecanoyl-ACP (n-C12:0ACP) + KDO(2)-lipid IV(A) → Acyl carrier protein + KDO(2)-lipid IV(A) with laurate  (cytosol)
   Genes: WP_066389238.1

7. UDP-N-acetylglucosamine acyltransferase (UAGAAT), EC 2.3.1.129
   (R)-3-Hydroxytetradecanoyl-[acyl-carrier protein] + UDP-N-acetyl-D-glucosamine ⇌ Acyl carrier protein + UDP-3-O-(3-hydroxytetradecanoyl)-N-acetylglucosamine  (cytosol)

8. UDP-3-O-acetylglucosamine deacetylase (UHGADA), EC 3.5.1.108
   H2O + UDP-3-O-(3-hydroxytetradecanoyl)-N-acetylglucosamine → Acetate + UDP-3-O-(3-hydroxytetradecanoyl)-D-glucosamine  (cytosol)

9. UDP-3-O-(3-hydroxymyristoyl)glucosamine acyltransferase (U23GAAT), EC 2.3.1.191
   (R)-3-Hydroxytetradecanoyl-[acyl-carrier protein] + UDP-3-O-(3-hydroxytetradecanoyl)-D-glucosamine → Acyl carrier protein + H+ + UDP-2,3-bis(3-hydroxytetradecanoyl)glucosamine  (cytosol)
   Genes: WP_066389638.1

10. Lipid A disaccaride synthase (LPADSS), EC 2.4.1.182
   2,3-Bis(3-hydroxytetradecanoyl)-beta-D-glucosaminyl 1-phosphate + UDP-2,3-bis(3-hydroxytetradecanoyl)glucosamine → H+ + Lipid A Disaccharide + UDP  (cytosol)

11. Tetraacyldisaccharide 4'kinase (TDSK), EC 2.7.1.130
   ATP + Lipid A Disaccharide → ADP + H+ + 2,3,2'3'-Tetrakis(beta-hydroxymyristoyl)-D-glucosaminyl-1,6-beta-D-glucosamine 1,4'-bisphosphate  (cytosol)
   Genes: WP_066386706.1

12. UDP-sugar hydrolase (USHD), EC 3.6.1.54
   H2O + UDP-2,3-bis(3-hydroxytetradecanoyl)glucosamine → 2 H+ + 2,3-Bis(3-hydroxytetradecanoyl)-beta-D-glucosaminyl 1-phosphate + UMP  (cytosol)

13. Endotoxin Synthesis (myristoyl transferase) (EDTXS2), EC 2.3.1.243
   KDO(2)-lipid IV(A) with laurate + Myristoyl-ACP (n-C14:0ACP) → Acyl carrier protein + KDO(2)-lipid (A)  (cytosol)

14. Heptosyltransferase I (LPS core synthesis) (HEPT1), EC 2.4
   ADP-L-glycero-D-manno-heptose + KDO(2)-lipid (A) → ADP + H+ + Heptosyl-kdo2-lipidA  (cytosol)

15. Heptosyltransferase II (LPS core synthesis) (HEPT2), EC 2
   ADP-L-glycero-D-manno-heptose + Heptosyl-kdo2-lipidA → ADP + H+ + Heptosyl-heptosyl-kdo2-lipidA  (cytosol)
   Genes: WP_066387974.1 or WP_066388206.1

16. LPS heptose kinase I (LPS core synthesis) (HEPK1)
   ATP + Heptosyl-heptosyl-kdo2-lipidA → ADP + H+ + Phospho-heptosyl-heptosyl-kdo2-lipidA  (cytosol)

17. Heptosyltransferase III (LPS core synthesis) (HEPT3)
   ADP-L-glycero-D-manno-heptose + Phospho-heptosyl-heptosyl-kdo2-lipidA → ADP + H+ + Heptosyl-phospho-heptosyl-heptosyl-kdo2-lipidA  (cytosol)

18. LPS heptose kinase II (LPS core synthesis) (HEPK2)
   ATP + Heptosyl-phospho-heptosyl-heptosyl-kdo2-lipidA → ADP + H+ + Phospho-heptosyl-phospho-heptosyl-heptosyl-kdo2-lipidA  (cytosol)

19. 3-deoxy-D-manno-octulosonic acid transferase III (LPS core biosynthesis) (MOAT3C)
   CMP-3-deoxy-D-manno-octulosonate + Phospho-heptosyl-phospho-heptosyl-heptosyl-kdo2-lipidA → CMP + H+ + Kdo-phospho-heptosyl-phospho-heptosyl-heptosyl-kdo2-lipidA  (cytosol)

20. Rhamnosyltransferase I (LPS core biosynthesis) (RHAT1)
   DTDP-L-rhamnose + Kdo-phospho-heptosyl-phospho-heptosyl-heptosyl-kdo2-lipidA → DTDP + H+ + Inner core oligosaccharide lipid A (E coli)  (cytosol)

21. Glucosyltransferase I (LPS core synthesis) (GLCTR1)
   Inner core oligosaccharide lipid A (E coli) + UDPglucose → Glucosyl-inner core oligosaccharide lipid A + H+ + UDP  (cytosol)

22. Galactosyltransferase I (LPS core synthesis) (GALT1)
   Glucosyl-inner core oligosaccharide lipid A + UDPglucose → Galactosyl-glucosyl-inner core oligosaccharide lipid A + H+ + UDP  (cytosol)
   Genes: WP_066387289.1

23. Glucosyltransferase II (LPS core synthesis) (GLCTR2)
   Galactosyl-glucosyl-inner core oligosaccharide lipid A + UDPglucose → Glucosyl-galactosyl-glucosyl-inner core oligosaccharide lipid A + H+ + UDP  (cytosol)

24. Glucosyltransferase III (LPS core synthesis) (GLCTR3)
   Glucosyl-galactosyl-glucosyl-inner core oligosaccharide lipid A + UDPglucose → Glucosyl-glucosyl-galactosyl-glucosyl-inner core oligosaccharide lipid A + H+ + UDP  (cytosol)
   Genes: WP_066386676.1 or WP_082807854.1

25. Heptosyltransferase IV (LPS core synthesis) (HEPT4), EC 2.4.1.56
   ADP-L-glycero-D-manno-heptose + Glucosyl-glucosyl-galactosyl-glucosyl-inner core oligosaccharide lipid A → ADP + Core oligosaccharide lipid A + H+  (cytosol)
   Genes: WP_066389380.1

26. Core oligosaccharide lipid A transport via ABC system (periplasm) (COLIPAabcpp)
   ATP [cytosol] + Core oligosaccharide lipid A [cytosol] + H2O [cytosol] → ADP [cytosol] + H+ [cytosol] + Phosphate [cytosol] + Core oligosaccharide lipid A [periplasm]
   Genes: WP_066388534.1

27. Core oligosaccharide lipid A transport via vector (periplasm to extracellular) (COLIPAtex)
   Core oligosaccharide lipid A [periplasm] → Core oligosaccharide lipid A [extracellular space]

28. Lipid A transport via ABC system (periplasm) (LIPAabcpp)
   ATP [cytosol] + H2O [cytosol] + KDO(2)-lipid (A) [cytosol] → ADP [cytosol] + H+ [cytosol] + Phosphate [cytosol] + KDO(2)-lipid (A) [periplasm]
   Genes: WP_066388534.1

29. Phosphoethanolamine transferase (c-C16:1) (PETNT161pp)
   KDO(2)-lipid (A) + Phosphatidylethanolamine (dihexadec-9enoyl, n-C16:1) → 1,2-Diacyl-sn-glycerol (dihexadec-9-enoyl, n-C16:1) + Phosphoethanolamine KDO(2)-lipid (A)  (periplasm)
   Genes: WP_066386872.1

30. Phosphoethanolamine lipid A transport via vector (periplasm to extracellular) (ENLIPAtex)
   Phosphoethanolamine KDO(2)-lipid (A) [periplasm] → Phosphoethanolamine KDO(2)-lipid (A) [extracellular space]

31. Sedoheptulose 7-phosphate isomerase (S7PI), EC 5.3.1.28
   Sedoheptulose 7-phosphate → D-Glycero-D-manno-heptose 7-phosphate  (cytosol)
   Genes: WP_066388927.1

32. D-glycero-D-manno-heptose 7-phosphate kinase (GMHEPK)
   ATP + D-Glycero-D-manno-heptose 7-phosphate → ADP + D-Glycero-D-manno-heptose 1,7-bisphosphate + H+  (cytosol)
   Genes: WP_066388926.1

33. D-glycero-D-manno-heptose 1,7-bisphosphate phosphatase (GMHEPPA)
   D-Glycero-D-manno-heptose 1,7-bisphosphate + H2O → D-Glycero-D-manno-heptose 1-phosphate + Phosphate  (cytosol)
   Genes: WP_066389017.1

34. D-glycero-D-manno-hepose 1-phosphate adenyltransferase (GMHEPAT), EC 2.7.7.70
   ATP + D-Glycero-D-manno-heptose 1-phosphate + H+ → ADP-D-glycero-D-manno-heptose + Diphosphate  (cytosol)
   Genes: WP_066388926.1

35. ADP-D-glycero-D-manno-heptose epimerase (AGMHE), EC 5.1.3.20
   ADP-D-glycero-D-manno-heptose → ADP-L-glycero-D-manno-heptose  (cytosol)
   Genes: WP_066389016.1

Genes: WP_066389016.1, WP_066388534.1, WP_066389238.1, WP_066387289.1, WP_066386676.1, WP_082807854.1, WP_066388926.1, WP_066389017.1, WP_066387974.1, WP_066388206.1, WP_066389380.1, WP_082807915.1, WP_066387743.1, WP_066389199.1, WP_066388951.1, WP_066386872.1, WP_066388927.1, WP_066386706.1, WP_066389638.1